Organism: Lodderomyces metapsilosis. Proteins placed by automatic annotation (unreviewed entries).

Other members. Genes: I9W82_001489 (A0A8H7ZK67)

Pathway: siroheme biosynthesis (porphyrin-containing compound metabolism) in Lodderomyces metapsilosis.
